Menaquinone biosynthesis in Methylomonas methanica MC09

Class: Quinol/quinone metabolism. Proteins placed by automatic annotation (unreviewed entries).

Sub-pathway: menaquinol from 1,4-dihydroxy-2-naphthoate
Step 2 of 2: demethylmenaquinone methyltransferase (EC 2.1.1.163); 2-methoxy-6-polyprenyl-1,4-benzoquinol methylase (EC 2.1.1.201). Genes: ubiE (Metme_0893, G0A6N0)
  a 2-demethylmenaquinol + S-adenosyl-L-methionine = a menaquinol + S-adenosyl-L-homocysteine + H(+) [RHEA:42640]
  a 2-methoxy-6-(all-trans-polyprenyl)benzene-1,4-diol + S-adenosyl-L-methionine = a 5-methoxy-2-methyl-3-(all-trans-polyprenyl)benzene-1,4-diol + S-adenosyl-L-homocysteine + H(+) [RHEA:28286]
